Organism: Prevotella pectinovora. Proteins placed by automatic annotation (unreviewed entries).

Member: tRNA (guanine(46)-N(7))-methyltransferase (EC 2.1.1.33). Genes: trmB (ST44_11215, A0A0D0HAW7)
  guanosine(46) in tRNA + S-adenosyl-L-methionine = N(7)-methylguanosine(46) in tRNA + S-adenosyl-L-homocysteine [RHEA:42708]

Pathway: N(7)-methylguanine-tRNA biosynthesis (trna modification) in Prevotella pectinovora.
